Pathway: Pantothenate and CoA biosynthesis - Fervidobacterium gondwanense
KEGG pathway fgw00770
Organism: Fervidobacterium gondwanense (Prokaryotes > Bacteria > Thermotogota > Fervidobacterium)
Derived from the reference map by orthology, which does not show that the pathway is active here.
Only part of this genome's gene assignments is listed here.
Class: Metabolism > Metabolism of cofactors and vitamins

Reactions
3-Methyl-2-oxobutanoic acid => 2-Dehydropantoate. 5,10-Methylenetetrahydrofolate + 3-Methyl-2-oxobutanoic acid + H2O <=> Tetrahydrofolate + 2-Dehydropantoate (R01226, EC 2.1.2.11). Catalysed by 3-methyl-2-oxobutanoate hydroxymethyltransferase: panB (QO060_07530).
Pantetheine 4'-phosphate <=> Dephospho-CoA. ATP + Pantetheine 4'-phosphate <=> Diphosphate + Dephospho-CoA (R03035, EC 2.7.7.3). Catalysed by pantetheine-phosphate adenylyltransferase: coaD (QO060_01615).
(R)-Pantoate + beta-Alanine => Pantothenate. ATP + (R)-Pantoate + beta-Alanine <=> AMP + Diphosphate + Pantothenate (R02473, EC 6.3.2.1). Catalysed by pantoate--beta-alanine ligase: panC (QO060_00960).
Dephospho-CoA => CoA. ATP + Dephospho-CoA <=> ADP + CoA (R00130, EC 2.7.1.24). Catalysed by dephospho-CoA kinase: coaE (QO060_06210).
Pantetheine 4'-phosphate <=> Dephospho-CoA. Dephospho-CoA + H2O <=> Pantetheine 4'-phosphate + AMP (R03036, EC 3.6.1.9). Catalysed by nucleoside triphosphate diphosphatase: mazG (QO060_05465).

Modules complete in this genome
Coenzyme A biosynthesis, pantothenate => CoA (M00120)
